Flagellar assembly - Cellulosilyticum lentocellum
KEGG pathway cle02040
Organism: Cellulosilyticum lentocellum (Prokaryotes > Bacteria > Clostridia > Cellulosilyticum)
Genes are placed on KEGG's reference pathway by orthology. The organism may not use every step.
Class: Cellular Processes > Cell motility

[Genes]
- Clole_2461: flagellar hook-basal body complex protein FliE [K02408]
- Clole_2460: flagellar M-ring protein FliF [K02409]
- Clole_2459: flagellar motor switch protein FliG [K02410]
- Clole_2458: hypothetical protein [K02411]
- Clole_2457: ATPase, FliI/YscN family [K02412; EC 7.4.2.8]
- Clole_2456: flagellar export protein FliJ [K02413]
- Clole_2454: Flagellar hook-length control protein-like protein [K02414]
- Clole_2447: flagellar motor switch protein FliM [K02416]
- Clole_2446: CheC, inhibitor of MCP methylation / FliN fusion protein [K02417]
- Clole_2443: flagellar biosynthetic protein FliP [K02419]
- Clole_2442: flagellar biosynthetic protein FliQ [K02420]
- Clole_2441: flagellar biosynthetic protein FliR [K02421]
- Clole_2439: flagellar biosynthesis protein FlhA [K02400]
- Clole_2440: flagellar biosynthetic protein FlhB [K02401]
- Clole_2463: flagellar basal-body rod protein FlgB [K02387]
- Clole_2462: flagellar basal-body rod protein FlgC [K02388]
- Clole_2453: flagellar hook capping protein [K02389]
- Clole_2452: flagellar hook-basal body protein [K02390]
- Clole_3606: flagellar basal-body rod protein FlgF [K02391]
- Clole_3605: flagellar hook-basal body protein [K02392]
- Clole_3604: Flagellar protein FlgJ [K02395]
- Clole_3595: flagellar hook-associated protein FlgK [K02396]
- Clole_3596: flagellar hook-associated protein FlgK [K02396]
- Clole_3594: flagellar hook-associated protein 3 [K02397]
- Clole_3591: flagellin domain protein [K02406]
- Clole_1041: flagellin domain protein [K02406]
- Clole_0848: flagellin domain protein [K02406]
- Clole_3589: flagellar hook-associated 2 domain-containing protein [K02407]
- Clole_3588: flagellar protein FliS [K02422]
- Clole_1040: flagellar protein FliS [K02422]
- Clole_3573: FlgN family protein [K02423]
- Clole_3933: MotA/TolQ/ExbB proton channel [K02556]
- Clole_2450: MotA/TolQ/ExbB proton channel [K02556]
- Clole_3934: OmpA/MotB domain protein [K02557]
- Clole_2449: OmpA/MotB domain protein [K02557]
- Clole_3598: flagellar biosynthesis anti-sigma factor protein FlgM [K02398]
- Clole_0877: RNA polymerase, sigma 32 subunit, RpoH [K03086]
- Clole_2353: RNA polymerase, sigma 70 subunit, RpoD subfamily [K03086]
- Clole_2431: RNA polymerase, sigma 28 subunit, FliA/WhiG [K02405]
